UMP biosynthesis via de novo pathway in Acer yangbiense

Class: Pyrimidine metabolism. Proteins placed by automatic annotation (unreviewed entries).

Sub-pathway: (S)-dihydroorotate from bicarbonate
Step 1 of 3: carbamoyl-phosphate synthase (ammonia) (EC 6.3.4.16). Genes: EZV62_002502 (A0A5C7IXL0)
  hydrogencarbonate + NH4(+) + 2 ATP = carbamoyl phosphate + 2 ADP + phosphate + 2 H(+) [RHEA:18029]
Step 2 of 3: aspartate carbamoyltransferase (EC 2.1.3.2). Genes: EZV62_004068 (A0A5C7IIP7), EZV62_004066 (A0A5C7IJ08), EZV62_004069 (A0A5C7IJW1)
  carbamoyl phosphate + L-aspartate = N-carbamoyl-L-aspartate + phosphate + H(+) [RHEA:20013]
Step 3 of 3: dihydroorotase (EC 3.5.2.3). Genes: EZV62_020393 (A0A5C7HDX6)
  (S)-dihydroorotate + H2O = N-carbamoyl-L-aspartate + H(+) [RHEA:24296]

Sub-pathway: orotate from (S)-dihydroorotate (quinone route)
Step 1 of 1: dihydroorotate dehydrogenase (quinone) (EC 1.3.5.2). Genes: EZV62_018251 (A0A5C7HJ91)
  (S)-dihydroorotate + a quinone = orotate + a quinol [RHEA:30187]

Not placed at a step:
Other members. Genes: EZV62_024929 (A0A5C7GW82), EZV62_020395 (A0A5C7HE69), EZV62_001652 (A0A5C7IUX5)
